EMBL GEMs Lampropedia hyalina DSM 16112: Anaplerotic Reactions
Organism: Lampropedia hyalina DSM 16112
6 reactions and 7 genes.
The model file names no subsystems; reactions are grouped by the subsystem or pathway that their identifiers have in BiGG, VMH, KEGG or MetaCyc, so a group may be only a fragment of its pathway.

- Isocitrate -> Glyoxylate + Succinate in the cytosol. Isocitrate lyase (EC 4.1.3.1), encoded by WP_073356604.1.
- Acetyl-CoA + Glyoxylate + H2O -> CoA + H+ + L-Malate in the cytosol. Malate synthase (EC 2.3.3.9), encoded by WP_073355057.1.
- L-Malate + NADP+ -> CO2 + NADPH + Pyruvate in the cytosol. Malic enzyme (NADP) (EC 1.1.1.40), encoded by WP_073354944.1 or WP_073355606.1.
- H2O + Diphosphate -> H+ + 2 Phosphate in the cytosol. Inorganic diphosphatase (EC 3.6.1.1), encoded by WP_073356247.1 or WP_073356864.1.
- H2O + Inorganic triphosphate -> H+ + Phosphate + Diphosphate in the cytosol. Inorganic triphosphatase (EC 3.6.1.25), encoded by WP_073356864.1.
- CO2 + H2O + Phosphoenolpyruvate -> H+ + Oxaloacetate + Phosphate in the cytosol. Phosphoenolpyruvate carboxylase (EC 4.1.1.31), encoded by WP_073355921.1.